Protein lipoylation via endogenous pathway in Hyphopichia burtonii NRRL Y-1933

Class: Protein modification. Proteins placed by automatic annotation (unreviewed entries).

Sub-pathway: protein N(6)-(lipoyl)lysine from octanoyl-[acyl-carrier-protein]
Step 1 of 2: lipoyl(octanoyl) transferase (EC 2.3.1.181). Genes: HYPBUDRAFT_199244 (A0A1E4RKL8)
  octanoyl-[ACP] + L-lysyl-[protein] = N(6)-octanoyl-L-lysyl-[protein] + holo-[ACP] + H(+) [RHEA:17665]
Step 2 of 2: lipoyl synthase (EC 2.8.1.8). Genes: HYPBUDRAFT_104280 (A0A1E4RPJ0)
  [[Fe-S] cluster scaffold protein carrying a second [4Fe-4S](2+) cluster] + N(6)-octanoyl-L-lysyl-[protein] + 2 oxidized [2Fe-2S]-[ferredoxin] + 2 S-adenosyl-L-methionine + 4 H(+) = [[Fe-S] cluster scaffold protein] + N(6)-[(R)-dihydrolipoyl]-L-lysyl-[protein] + 4 Fe(3+) + 2 hydrogen sulfide + 2 5'-deoxyadenosine + 2 L-methionine + 2 reduced [2Fe-2S]-[ferredoxin] [RHEA:16585]
